# Ribosome - Roseateles sp. DAIF2
KEGG pathway kia03010
Organism: Roseateles sp. DAIF2 (Prokaryotes > Bacteria > Betaproteobacteria > Roseateles)
Genes are placed on KEGG's reference pathway by orthology. The organism may not use every step.
Class: Genetic Information Processing > Translation

Genes
rpsA (G8A07_12540): 30S ribosomal protein S1 [K02945]
rpsB (G8A07_19535): 30S ribosomal protein S2 [K02967]
rpsC (G8A07_03950): 30S ribosomal protein S3 [K02982]
rpsD (G8A07_04050): 30S ribosomal protein S4 [K02986]
rpsE (G8A07_04010): 30S ribosomal protein S5 [K02988]
rpsF (G8A07_19410): 30S ribosomal protein S6 [K02990]
rpsG (G8A07_03900): 30S ribosomal protein S7 [K02992]
rpsH (G8A07_03995): 30S ribosomal protein S8 [K02994]
rpsI (G8A07_05845): 30S ribosomal protein S9 [K02996]
rpsJ (G8A07_03915): 30S ribosomal protein S10 [K02946]
rpsK (G8A07_04045): 30S ribosomal protein S11 [K02948]
rpsL (G8A07_03895): 30S ribosomal protein S12 [K02950]
rpsM (G8A07_04040): 30S ribosomal protein S13 [K02952]
rpsN (G8A07_03990): 30S ribosomal protein S14 [K02954]
rpsO (G8A07_16070): 30S ribosomal protein S15 [K02956]
rpsP (G8A07_17605): 30S ribosomal protein S16 [K02959]
rpsQ (G8A07_03965): 30S ribosomal protein S17 [K02961]
rpsR (G8A07_19400): 30S ribosomal protein S18 [K02963]
rpsS (G8A07_03940): 30S ribosomal protein S19 [K02965]
rpsT (G8A07_17665): 30S ribosomal protein S20 [K02968]
rpsU (G8A07_16190): 30S ribosomal protein S21 [K02970]
rplA (G8A07_03865): 50S ribosomal protein L1 [K02863]
rplB (G8A07_03935): 50S ribosomal protein L2 [K02886]
rplC (G8A07_03920): 50S ribosomal protein L3 [K02906]
rplD (G8A07_03925): 50S ribosomal protein L4 [K02926]
rplE (G8A07_03985): 50S ribosomal protein L5 [K02931]
rplF (G8A07_04000): 50S ribosomal protein L6 [K02933]
rplL (G8A07_03875): 50S ribosomal protein L7/L12 [K02935]
G8A07_19395: 50S ribosomal protein L9 [K02939]
rplJ (G8A07_03870): 50S ribosomal protein L10 [K02864]
rplK (G8A07_03860): 50S ribosomal protein L11 [K02867]
rplM (G8A07_05840): 50S ribosomal protein L13 [K02871]
rplN (G8A07_03975): 50S ribosomal protein L14 [K02874]
rplO (G8A07_04020): 50S ribosomal protein L15 [K02876]
rplP (G8A07_03955): 50S ribosomal protein L16 [K02878]
rplQ (G8A07_04060): 50S ribosomal protein L17 [K02879]
rplR (G8A07_04005): 50S ribosomal protein L18 [K02881]
rplS (G8A07_17590): 50S ribosomal protein L19 [K02884]
rplT (G8A07_19990): 50S ribosomal protein L20 [K02887]
rplU (G8A07_06225): 50S ribosomal protein L21 [K02888]
rplV (G8A07_03945): 50S ribosomal protein L22 [K02890]
rplW (G8A07_03930): 50S ribosomal protein L23 [K02892]
rplX (G8A07_03980): 50S ribosomal protein L24 [K02895]
G8A07_22560: 50S ribosomal protein L25/general stress protein Ctc [K02897]
rpmA (G8A07_06230): 50S ribosomal protein L27 [K02899]
rpmB (G8A07_11150): 50S ribosomal protein L28 [K02902]
rpmC (G8A07_03960): 50S ribosomal protein L29 [K02904]
rpmD (G8A07_04015): 50S ribosomal protein L30 [K02907]
G8A07_16970: type B 50S ribosomal protein L31 [K02909]
rpmF (G8A07_07275): 50S ribosomal protein L32 [K02911]
rpmG (G8A07_11145): 50S ribosomal protein L33 [K02913]
rpmH (G8A07_27690): 50S ribosomal protein L34 [K02914]
rpmI (G8A07_19995): 50S ribosomal protein L35 [K02916]
rpmJ (G8A07_04035): 50S ribosomal protein L36 [K02919]
G8A07_08855: 16S ribosomal RNA [K01977]
G8A07_24695: 16S ribosomal RNA [K01977]
G8A07_08880: 16S ribosomal RNA [K01977]
G8A07_08905: 16S ribosomal RNA [K01977]
G8A07_24670: 16S ribosomal RNA [K01977]
G8A07_08870: 23S ribosomal RNA [K01980]
G8A07_08895: 23S ribosomal RNA [K01980]
G8A07_24655: 23S ribosomal RNA [K01980]
G8A07_08920: 23S ribosomal RNA [K01980]
G8A07_24680: 23S ribosomal RNA [K01980]
rrf (G8A07_08875): 5S ribosomal RNA [K01985]
rrf (G8A07_08900): 5S ribosomal RNA [K01985]
rrf (G8A07_08925): 5S ribosomal RNA [K01985]
rrf (G8A07_24650): 5S ribosomal RNA [K01985]
rrf (G8A07_24675): 5S ribosomal RNA [K01985]
